Aminobenzoate degradation - Ferrovum myxofaciens
KEGG pathway fmy00627
Organism: Ferrovum myxofaciens (Prokaryotes > Bacteria > Betaproteobacteria > Ferrovum)
Genes are placed on KEGG's reference pathway by orthology. The organism may not use every step.
Class: Metabolism > Xenobiotics biodegradation and metabolism

## Reactions
- 3-Hydroxyaminophenol <=> Aminohydroquinone (R06988, EC 5.4.4.3). Catalysed by 3-(hydroxyamino)phenol mutase: glnA (HO273_08025).
- 3-Hydroxyaminophenol <=> 4-Aminocatechol (R09284, EC 5.4.4.3). Catalysed by 3-(hydroxyamino)phenol mutase: glnA.
